AGORA2 Lachnospiraceae nov ERR2221369: Thiamine metabolism
Organism: Lachnospiraceae nov ERR2221369
8 reactions and 10 genes.
Reactions are grouped by the subsystem they have in other AGORA2 strains.

1. 4-amino-5-hydroxymethyl-2-methylpyrimidine synthetase (AHMMPS)
   5-amino-1-(5-phospho-D-ribosyl)imidazole + Water → 4-Amino-5-hydroxymethyl-2-methylpyrimidine + glycolaldehyde + 0.5 O2 + hydrogenphosphate  (cytoplasm)
   Genes: ERR2221369.contigs.RAST.CDS.1472
   MetaNetX MNXR80464

2. hydroxymethylpyrimidine kinase (ATP) (HMPK1), EC 2.7.1.49
   4-Amino-5-hydroxymethyl-2-methylpyrimidine + ATP → 4-Amino-2-methyl-5-phosphomethylpyrimidine + ADP + proton  (cytoplasm)
   Genes: ERR2221369.contigs.RAST.CDS.1470
   MetaNetX MNXR2985

3. phosphomethylpyrimidine kinase (PMPK), EC 2.7.4.7
   4-Amino-2-methyl-5-phosphomethylpyrimidine + ATP → 2-Methyl-4-amino-5-hydroxymethylpyrimidine diphosphate + ADP  (cytoplasm)
   Genes: ERR2221369.contigs.RAST.CDS.1470
   MetaNetX MNXR69768

4. thiamine-phosphate diphosphorylase (TMPPP), EC 2.5.1.3
   2-Methyl-4-amino-5-hydroxymethylpyrimidine diphosphate + 4-Methyl-5-(2-phosphoethyl)-thiazole + proton → Diphosphate + Thiamin monophosphate  (cytoplasm)
   Genes: ERR2221369.contigs.RAST.CDS.1709 or ERR2221369.contigs.RAST.CDS.1468
   MetaNetX MNXR55960

5. 4-amino-2-methyl-5-phosphomethylpyrimidine synthetase (AMPMS2)
   5-amino-1-(5-phospho-D-ribosyl)imidazole + Water + Nicotinamide adenine dinucleotide → 4-Amino-2-methyl-5-phosphomethylpyrimidine + 2 Formate + 3 proton + Nicotinamide adenine dinucleotide - reduced  (cytoplasm)
   MetaNetX MNXR68362

6. hydroxyethylthiazole kinase (HETZK), EC 2.7.1.50
   4-Methyl-5-(2-hydroxyethyl)-thiazole + ATP → 4-Methyl-5-(2-phosphoethyl)-thiazole + ADP + proton  (cytoplasm)
   Genes: ERR2221369.contigs.RAST.CDS.1469
   MetaNetX MNXR2946

7. thiazole phosphate synthesis (THZPSN)
   ATP + L-cysteine + 1-deoxy-D-xylulose 5-phosphate + L-tyrosine → 4-Hydroxy-benzyl alcohol + 4-Methyl-5-(2-phosphoethyl)-thiazole + L-alanine + AMP + Carbon dioxide + Water + proton + Diphosphate  (cytoplasm)
   Genes: ERR2221369.contigs.RAST.CDS.1704 and ERR2221369.contigs.RAST.CDS.1705 and unknown genes and (ERR2221369.contigs.RAST.CDS.589 or ERR2221369.contigs.RAST.CDS.3107)
   MetaNetX MNXR69971

8. Thiamin Pyrophosphokinase (Ec 2.7.6.2) (TMDPK)
   ATP + Thiamin → AMP + proton + Thiamine diphosphate  (cytoplasm)
   Genes: ERR2221369.contigs.RAST.CDS.265
   KEGG R00619; MetaNetX MNXR104886